Purine metabolism in Candidatus Nanosynbacter featherlites
Subsystem of 2572088.3 (emmamglass/ProbioticsAndWomensHealth), a genome-scale metabolic model of Candidatus Nanosynbacter featherlites. It holds 39 reactions and 34 genes.
The model file names no subsystems; reactions are grouped by the subsystem or pathway that their identifiers have in BiGG, VMH, KEGG or MetaCyc, so a group may be only a fragment of its pathway.
Identifiers like age:AA314_06455 are KEGG genes, often of other species, which seem to stand in for this genome's matching genes.

- PPi + APS => Sulfate + ATP in the cytosol. Sulfate Adenylyltransferase (EC 2.7.7.4), encoded by age:AA314_06455 or aace:A0U92_07850 or pcay:FRD00_13355 or rpa:RPA0753 or pmob:HG718_01310.
- ATP + APS <=> 3-phosphoadenylylsulfate + ADP + H+ in the cytosol. Adenylylsulfate Kinase (EC 2.7.1.25), encoded by age:AA314_06455 or aace:A0U92_07850 or pcay:FRD00_13355 or rpa:RPA0753 or pmob:HG718_01310.
- XppppX + H2O => XMP + XTP + H+ in the cytosol. P1,P4-Bis(5'-nucleosyl)-tetraphosphate nucleotidohydrolase (EC 3.6.1.17), encoded by tne:Tneu_1020.
- ATP + NH3 + XMP => PPi + AMP + 3 H+ + GMP in the cytosol. Gmp Synthetase (EC 6.3.4.1, 6.3.5.2), encoded by nbr:O3I_014645.
- ATP + H+ + GMP <=> ADP + GDP in the cytosol. Guanylate Kinase (EC 2.7.4.8), encoded by sox:TM7x_03245.
- H2O + GMP <=> Guanosine + Phosphate in the cytosol. 5'-AMP nucleotidase (EC 3.1.3.5), encoded by aio:EXH44_09750.
- H2O + ATP + L-Glutamine + XMP => PPi + AMP + L-Glutamate + 3 H+ + GMP in the cytosol. GMP synthase (EC 6.3.5.2), encoded by nbr:O3I_014645.
- H2O + XMP => Xanthosine + Phosphate in the cytosol. Xanthosine 5'-Phosphate Phosphohydrolase (EC 3.1.3.5), encoded by aio:EXH44_09750.
- GppppG + H2O => GTP + GMP + H+ in the cytosol. Bis(5'-Nucleosyl)-Tetraphosphatase (Asymmetrical) (EC 3.6.1.17), encoded by tne:Tneu_1020.
- ADP + 2 H+ + Carbamoylphosphate => CO2 + ATP + NH3 in the cytosol. ATP:carbamate phosphotransferase (EC 2.7.2.2), encoded by sox:TM7x_03425.
- dAMP + ATP + H+ <=> dADP + ADP in the cytosol. Atp:Damp Phosphotransferase (EC 2.7.4.11, 2.7.4.3), encoded by sox:TM7x_00765.
- ADP + trdrd <=> H2O + dADP + trdox in the cytosol. 2'-Deoxyadenosine 5'-diphosphate:oxidized-thioredoxin (EC 1.17.4.1), encoded by sox:TM7x_00230 or sox:TM7x_00225 or sfc:Spiaf_0746.
- ATP + dADP <=> dATP + ADP in the cytosol. Dadp Phosphotransferase (EC 2.7.4.6), encoded by sox:TM7x_00485.
- Phosphoenolpyruvate + H+ + dADP <=> Pyruvate + dATP in the cytosol. dATP:pyruvate 2-O-phosphotransferase (EC 2.7.1.40), encoded by sox:TM7x_02900.
- GDP + Phosphoenolpyruvate + H+ <=> Pyruvate + GTP in the cytosol. GTP:pyruvate 2-O-phosphotransferase (EC 2.7.1.40), encoded by sox:TM7x_02900.
- Phosphoenolpyruvate + H+ + dGDP <=> Pyruvate + dGTP in the cytosol. dATP:pyruvate O2-phosphotransferase (EC 2.7.1.40), encoded by sox:TM7x_02900.
- ATP + dGDP <=> dGTP + ADP in the cytosol. Dgdp Phosphotransferase (EC 2.7.4.6), encoded by sox:TM7x_00485.
- GDP + trdrd <=> dGDP + H2O + trdox in the cytosol. 2'-Deoxyguanosine 5'-diphosphate:oxidized-thioredoxin (EC 1.17.4.1), encoded by sox:TM7x_00230 or sox:TM7x_00225 or sfc:Spiaf_0746.
- dGMP + ATP + H+ <=> ADP + dGDP in the cytosol. Dgmp Phosphotransferase (EC 2.7.4.12, 2.7.4.8), encoded by sox:TM7x_03245.
- ATP + AMP + H+ <=> 2 ADP in the cytosol. Adenylokinase (EC 2.7.4.3), encoded by sox:TM7x_00765.
- ATP => cAMP + PPi + H+ in the cytosol. Adenylate Cyclase, Nucleus (EC 4.6.1.1), encoded by strt:A8713_16420 or len:LEP3755_10520 or obg:Verru16b_02434 or arp:NIES39_E02730 or rhl:LPU83_pLPU83d0820 or mets:DK389_24730 or bof:FQV39_14950 or oni:Osc7112_0678 or ter:Tery_3412.
- GTP => cGMP + PPi + H+ in the cytosol. Guanylate Cyclase, Nucleus (EC 4.6.1.1, 4.6.1.2), encoded by strt:A8713_16420 or len:LEP3755_10520 or obg:Verru16b_02434 or arp:NIES39_E02730 or rhl:LPU83_pLPU83d0820 or mets:DK389_24730 or bof:FQV39_14950 or oni:Osc7112_0678 or ter:Tery_3412.
- H2O + ATP => ADP + Phosphate + H+ in the cytosol. 3.6.4.9-RXN (EC 3.6.1.15, 3.6.1.3, 3.6.1.5), encoded by saf:SULAZ_1426 or caby:Cabys_3929 or sox:TM7x_01845.
- IDP + ATP <=> ITP + ADP in the cytosol. ATP:IDP phosphotransferase (EC 2.7.4.6), encoded by sox:TM7x_00485.
- =>. ATP:ADP phosphatransferase, encoded by sox:TM7x_00485. Closed in the default model.
- ATP + GDP <=> ADP + GTP in the cytosol. Gdp Phosphotransferase (EC 2.7.4.6), encoded by sox:TM7x_00485.
- dIDP + ATP <=> dITP + ADP in the cytosol. Atp:Didp Phosphotransferase (EC 2.7.4.6), encoded by sox:TM7x_00485.
- ATP + APS => Sulfate + H+ + AppppA in the cytosol. APS:ATP adenylyltransferase (EC 2.7.7.53), encoded by phh:AFB00_01140 or msub:BK009_02980 or sox:TM7x_02090.
- AppppA + H2O <=> AMP + ATP + H+ in the cytosol. P1,P4-Bis(5'-Adenosyl)-Tetraphosphate Adenylohydrolase (EC 3.6.1.17, 3.6.1.61), encoded by tne:Tneu_1020.
- ATP + ADP => Phosphate + H+ + AppppA in the cytosol. ADP:ATP adenylyltransferase (EC 2.7.7.53), encoded by phh:AFB00_01140 or msub:BK009_02980 or sox:TM7x_02090.
- Guanosine 3',5'-bis(diphosphate) + H2O => PPi + GDP in the cytosol. Guanosine-3',5'-bis(diphosphate) 3'-pyrophosphohydrolase (EC 3.1.7.2), encoded by sox:TM7x_02460.
- ATP + GTP <=> Guanosine 5'-triphosphate,3'-diphosphate + AMP + 2 H+ in the cytosol. Gtp Diphosphokinase (EC 2.7.6.5), encoded by sox:TM7x_02460.
- ADPribose + H2O => AMP + 2 H+ + ribose-5-phosphate in the cytosol. Adp-Ribose Pyrophosphatase (EC 3.6.1.-, 3.6.1.13, 3.6.1.21), encoded by saal:L336_0499.
- H2O + AMP => Phosphate + Adenosine in the cytosol. 5'-Nucleotidase (EC 3.1.3.5), encoded by aio:EXH44_09750.
- Adenosine + H2O + H+ <=> Inosine + NH3 in the cytosol. Adenosine Deaminase (EC 3.5.4.4), encoded by caz:CARG_07810.
- IMP + H2O <=> Phosphate + Inosine in the cytosol. 5'-AMP nucleotidase (EC 3.1.3.5, 3.1.3.99), encoded by aio:EXH44_09750.
- H2O + dGMP => Deoxyguanosine + Phosphate in the cytosol. 2'-Deoxyguanosine 5'-monophosphate phosphohydrolase (EC 3.1.3.5), encoded by aio:EXH44_09750.
- H2O + dAMP => Phosphate + Deoxyadenosine in the cytosol. 2'-Deoxyadenosine 5'-monophosphate phosphohydrolase (EC 3.1.3.5), encoded by aio:EXH44_09750.
- Deoxyadenosine + H2O + H+ <=> Deoxyinosine + NH3 in the cytosol. Deoxyadenosine Aminohydrolase (EC 3.5.4.4), encoded by caz:CARG_07810.

Genes: age:AA314_06455, aace:A0U92_07850, pcay:FRD00_13355, rpa:RPA0753, pmob:HG718_01310, tne:Tneu_1020, sox:TM7x_03425, sox:TM7x_00765, sox:TM7x_00230, sox:TM7x_00225, sfc:Spiaf_0746, strt:A8713_16420, len:LEP3755_10520, obg:Verru16b_02434, arp:NIES39_E02730, rhl:LPU83_pLPU83d0820, mets:DK389_24730, bof:FQV39_14950, oni:Osc7112_0678, ter:Tery_3412, sox:TM7x_03245, saf:SULAZ_1426, caby:Cabys_3929, sox:TM7x_01845, sox:TM7x_00485, phh:AFB00_01140, msub:BK009_02980, sox:TM7x_02090, caz:CARG_07810, sox:TM7x_02900, nbr:O3I_014645, sox:TM7x_02460, saal:L336_0499, aio:EXH44_09750